Tetrahydrofolate biosynthesis in Longimonas halophila

Class: Cofactor biosynthesis. Proteins placed by automatic annotation (unreviewed entries).

Sub-pathway: 2-amino-4-hydroxy-6-hydroxymethyl-7,8-dihydropteridine diphosphate from 7,8-dihydroneopterin triphosphate
Step 3 of 4: dihydroneopterin aldolase (EC 4.1.2.25). Genes: folB (CRI93_07985, A0A2H3NPM2)
  7,8-dihydroneopterin = 6-hydroxymethyl-7,8-dihydropterin + glycolaldehyde [RHEA:10540]

Sub-pathway: 7,8-dihydrofolate from 2-amino-4-hydroxy-6-hydroxymethyl-7,8-dihydropteridine diphosphate and 4-aminobenzoate
Step 1 of 2: dihydropteroate synthase (EC 2.5.1.15). Genes: folP (CRI93_00845, A0A2H3PAL0)
  (7,8-dihydropterin-6-yl)methyl diphosphate + 4-aminobenzoate = 7,8-dihydropteroate + diphosphate [RHEA:19949]

Sub-pathway: 5,6,7,8-tetrahydrofolate from 7,8-dihydrofolate
Step 1 of 1: dihydrofolate reductase (EC 1.5.1.3). Genes: CRI93_00295 (A0A2H3NPT9)
  (6S)-5,6,7,8-tetrahydrofolate + NADP(+) = 7,8-dihydrofolate + NADPH + H(+) [RHEA:15009]

Not placed at a step:
Other members. Genes: folK (CRI93_08730, A0A2H3NL95)
